A KEGG organism pathway
Organism: Merops nubicus (carmine bee-eater) (Eukaryotes > Animals > Birds > other Telluraves)
Derived from the reference map by orthology, which does not show that the pathway is active here.

Interactions and regulation (reference wiring, genes placed by orthology):
  Key: -> activation, -| inhibition, => induced expression, =| repressed expression, --- binding, -+- dissociation, ..> indirect effect, -/- lost interaction, ... state change.
  the complex of TRDN/103780484 [TRDN] + ASPH + RYR2 --- 103769761 [CASQ2]
  Calcium cation --- TNNC1
  TNNC1 --- TNNT2
  TNNT2 --- TPM2 group (TPM2, 103778605 [TPM1], 103769803 [TPM3], 103778803 [TPM4])
  TPM2 group --- 103776397 [ACTC1]
  103776397 [ACTC1] --- MYL3/MYL4/103774476 [MYH6_7]
  Calcium cation -+- TNNC1
  TNNT2 --- TNNC1
  103776397 [ACTC1] -+- MYL3/MYL4/103774476 [MYH6_7]

Genes:
  CACNA1C (103768936): voltage-dependent L-type calcium channel subunit alpha-1C [K04850]
  CACNA1D (103780751): LOW QUALITY PROTEIN: voltage-dependent L-type calcium channel subunit alpha-1D [K04851]
  CACNB2 (103775759): voltage-dependent L-type calcium channel subunit beta-2 [K04863]
  CACNB4 (103780040): voltage-dependent L-type calcium channel subunit beta-4 [K04865]
  103776857: voltage-dependent calcium channel subunit alpha-2/delta-4-like [K04861]
  CACNG1 (103782210): voltage-dependent calcium channel gamma-1 subunit [K04866]
  CACNG2 (103775826): voltage-dependent calcium channel gamma-2 subunit [K04867]
  CACNG3 (103778523): voltage-dependent calcium channel gamma-3 subunit [K04868]
  CACNG4 (103779122): voltage-dependent calcium channel gamma-4 subunit [K04869]
  CACNG5 (103776769): voltage-dependent calcium channel gamma-5 subunit [K04870]
  RYR2 (103777922): ryanodine receptor 2 [K04962]
  ASPH (103782536): LOW QUALITY PROTEIN: aspartyl/asparaginyl beta-hydroxylase [K00476; EC 1.14.11.16]
  103769761: calsequestrin-2 [K23445]
  TRDN (103773489): triadin [K23449]
  103780484: triadin-like [K23449]
  ATP2A2 (103778724): sarcoplasmic/endoplasmic reticulum calcium ATPase 2 isoform X1 [K05853; EC 7.2.2.10]
  TNNC1 (103769065): troponin C, slow skeletal and cardiac muscles [K05865]
  TNNT2 (103774471): troponin T, cardiac muscle isoform X1 [K12045]
  103778605: tropomyosin alpha-4 chain-like isoform X1 [K10373]
  TPM2 (103780457): tropomyosin beta chain isoform X1 [K10374]
  103769803: tropomyosin alpha-3 chain [K09290]
  103778803: tropomyosin alpha-1 chain-like [K10375]
  103776397: actin, alpha cardiac muscle 1 [K12314]
  103774476: myosin-6 [K17751]
  MYL3 (103773863): LOW QUALITY PROTEIN: myosin light chain 3 [K12749]
  MYL4 (103775316): myosin light chain 4 [K12750]
  103777432: cytochrome b-c1 complex subunit Rieske, mitochondrial [K00411; EC 7.1.1.8]
  103779381: cytochrome b-c1 complex subunit 1, mitochondrial [K00414]
  103775789: cytochrome b-c1 complex subunit 2, mitochondrial [K00415]
  103782605: cytochrome b-c1 complex subunit 6, mitochondrial [K00416]
  103772079: cytochrome b-c1 complex subunit 7 [K00417]
  103781968: cytochrome b-c1 complex subunit 8 [K00418]
  103778343: cytochrome b-c1 complex subunit 10 [K00420]
  103771245: cytochrome c oxidase subunit 4 isoform 1, mitochondrial-like [K02263]
  103777092: cytochrome c oxidase subunit 6A1, mitochondrial [K02266]
  103778118: cytochrome c oxidase subunit 6C [K02268]
  COX7A2L (103769275): cytochrome c oxidase subunit 7A-related protein, mitochondrial [K02270]
  103772117: cytochrome c oxidase subunit 7A2, mitochondrial [K02270]
  103777082: cytochrome c oxidase subunit 7B, mitochondrial-like [K02271]
  103777485: cytochrome c oxidase subunit 7C, mitochondrial [K02272]
  103771407: sodium/calcium exchanger 3 [K05849]
  103779655: LOW QUALITY PROTEIN: sodium/calcium exchanger 1-like [K05849]
  103769158: sodium/hydrogen exchanger 6-like [K12041]
  103777961: sodium/hydrogen exchanger 7 [K12041]
  103778074: sodium/potassium-transporting ATPase subunit alpha-1 [K01539; EC 7.2.2.13]
  ATP1B1 (103770369): sodium/potassium-transporting ATPase subunit beta-1 [K01540]
  ATP1B3 (103772222): sodium/potassium-transporting ATPase subunit beta-3 [K01540]
  ATP1B4 (103781100): LOW QUALITY PROTEIN: protein ATP1B4 [K01540]
  FXYD2 (103775645): sodium/potassium-transporting ATPase subunit gamma [K01538]
  SLC9A1 (103781391): sodium/hydrogen exchanger 1 [K05742]

This pathway is Cardiac muscle contraction - Merops nubicus (carmine bee-eater).
KEGG pathway mnb04260
Class: Organismal Systems > Circulatory system
